FMN biosynthesis in Belliella buryatensis

Class: Cofactor biosynthesis. Proteins placed by automatic annotation (unreviewed entries).

Sub-pathway: FMN from riboflavin (ATP route)
Step 1 of 1: riboflavin kinase (EC 2.7.1.26); FAD synthase (EC 2.7.7.2). Genes: SAMN06295967_11158 (A0A239F2V8)
  riboflavin + ATP = FMN + ADP + H(+) [RHEA:14357]
  FMN + ATP + H(+) = FAD + diphosphate [RHEA:17237]
